Biosynthesis of siderophore group nonribosomal peptides - Pseudomonas brassicacearum subsp. brassicacearum NFM421
KEGG pathway pba01053
Organism: Pseudomonas brassicacearum subsp. brassicacearum NFM421 (Prokaryotes > Bacteria > other Gammaproteobacteria > Pseudomonas)
The steps and any description are KEGG's general ones. This genome's genes are matched to them by orthology.
Class: Metabolism > Metabolism of terpenoids and polyketides

Reactions:
- 2,3-Dihydroxybenzoate => Enterochelin. 6 ATP + 3 2,3-Dihydroxybenzoate + 3 L-Serine <=> Enterochelin + 6 AMP + 6 Diphosphate (R07644, EC 6.3.2.14). Catalysed by enterobactin synthetase component D / holo-[acyl-carrier protein] synthase: PSEBR_a4280.
- Isochorismate => Salicylate. Isochorismate <=> Salicylate + Pyruvate (R06602, EC 4.2.99.21). Catalysed by isochorismate pyruvate lyase: PSEBR_a2587.
